Organism: Burkholderia diffusa. Proteins placed by automatic annotation (unreviewed entries).

Sub-pathway: UDP-N-acetyl-alpha-D-glucosamine from N-acetyl-alpha-D-glucosamine 1-phosphate
Step 1 of 1: UDP-N-acetylglucosamine diphosphorylase (EC 2.7.7.23); glucosamine-1-phosphate N-acetyltransferase (EC 2.3.1.157). Genes: glmU (BDI24065_05277, A0A6P2PK17)
  N-acetyl-alpha-D-glucosamine 1-phosphate + UTP + H(+) = UDP-N-acetyl-alpha-D-glucosamine + diphosphate [RHEA:13509]
  alpha-D-glucosamine 1-phosphate + acetyl-CoA = N-acetyl-alpha-D-glucosamine 1-phosphate + CoA + H(+) [RHEA:13725]

Pathway: UDP-N-acetyl-alpha-D-glucosamine biosynthesis (nucleotide-sugar biosynthesis) in Burkholderia diffusa.
